# Allograft rejection - Myotis lucifugus (little brown bat)
KEGG pathway mlf05330
Organism: Myotis lucifugus (little brown bat) (Eukaryotes > Animals > Mammals > Chiroptera)
Derived from the reference map by orthology, which does not show that the pathway is active here.
Class: Human Diseases > Immune disease

Interactions and regulation (reference wiring, genes placed by orthology):
- Key: -> activation, -| inhibition, => induced expression, =| repressed expression, --- binding, -+- dissociation, ..> indirect effect, -/- lost interaction, ... state change.
- CD80/CD86 -> CD28
- FASLG -> FAS
- CD40LG -> CD40

Genes:
- 102434869: granzyme B-like [K01353; EC 3.4.21.79]
- 102435171: granzyme B [K01353; EC 3.4.21.79]
- 102435479: granzyme H-like isoform X4 [K01353; EC 3.4.21.79]
- 102440283: granzyme H-like [K01353; EC 3.4.21.79]
- 102440598: LOW QUALITY PROTEIN: granzyme H-like [K01353; EC 3.4.21.79]
- 102441463: granzyme B-like [K01353; EC 3.4.21.79]
- 102441778: granzyme B-like [K01353; EC 3.4.21.79]
- 102442096: LOW QUALITY PROTEIN: granzyme B-like [K01353; EC 3.4.21.79]
- 111823008: LOW QUALITY PROTEIN: granzyme H-like [K01353; EC 3.4.21.79]
- TNF (102437558): tumor necrosis factor isoform X1 [K03156]
- CD40 (102439545): tumor necrosis factor receptor superfamily member 5 [K03160]
- CD40LG (102433204): CD40 ligand [K03161]
- FASLG (102439228): tumor necrosis factor ligand superfamily member 6 [K04389]
- FAS (102433075): tumor necrosis factor receptor superfamily member 6 [K04390]
- IFNG (102438946): interferon gamma [K04687]
- IL12A (102431058): interleukin-12 subunit alpha [K05406]
- CD80 (102417504): T-lymphocyte activation antigen CD80 isoform X1 [K05412]
- CD86 (102436777): T-lymphocyte activation antigen CD86 isoform X1 [K05413]
- IL12B (102435627): interleukin-12 subunit beta [K05425]
- IL5 (102430773): interleukin-5 [K05428]
- IL2 (102433200): interleukin-2 [K05429]
- IL4 (102437928): interleukin-4 [K05430]
- IL10 (102431174): interleukin-10 [K05443]
- CD28 (102438564): T-cell-specific surface glycoprotein CD28 [K06470]
- 102416963: patr class I histocompatibility antigen, B-1 alpha chain-like [K06751]
- 102417058: HLA class I histocompatibility antigen, A-11 alpha chain-like [K06751]
- 102417991: BOLA class I histocompatibility antigen, alpha chain BL3-7-like [K06751]
- 102418018: class I histocompatibility antigen, Gogo-B*0103 alpha chain-like [K06751]
- 102418243: class I histocompatibility antigen, Gogo-B*0103 alpha chain-like isoform X1 [K06751]
- 102422085: class I histocompatibility antigen, Gogo-B*0102 alpha chain-like [K06751]
- 102422972: HLA class I histocompatibility antigen, B-57 alpha chain-like [K06751]
- 102424088: H-2 class I histocompatibility antigen, alpha chain-like isoform X1 [K06751]
- 102424768: HLA class I histocompatibility antigen, B-15 alpha chain-like [K06751]
- 102424815: HLA class I histocompatibility antigen, B-45 alpha chain-like isoform X3 [K06751]
- 102428684: HLA class I histocompatibility antigen, B-57 alpha chain-like [K06751]
- 102429481: HLA class I histocompatibility antigen, B-67 alpha chain-like isoform X12 [K06751]
- 102429581: saoe class I histocompatibility antigen, A alpha chain-like isoform X1 [K06751]
- 102431053: HLA class I histocompatibility antigen, B-82 alpha chain-like [K06751]
- 102431662: HLA class I histocompatibility antigen, B-18 alpha chain-like isoform X1 [K06751]
- 102432715: patr class I histocompatibility antigen, B-2 alpha chain-like isoform X6 [K06751]
- 102433344: HLA class I histocompatibility antigen, B-67 alpha chain-like isoform X2 [K06751]
- 102435002: HLA class I histocompatibility antigen, B-67 alpha chain-like isoform X3 [K06751]
- 102435927: HLA class I histocompatibility antigen, B-67 alpha chain-like isoform X1 [K06751]
- 102438185: patr class I histocompatibility antigen, A-126 alpha chain-like isoform X2 [K06751]
- 102438496: patr class I histocompatibility antigen, A-126 alpha chain-like isoform X1 [K06751]
- 102440606: HLA class I histocompatibility antigen, B-54 alpha chain-like isoform X1 [K06751]
- 102440675: HLA class I histocompatibility antigen, B-46 alpha chain-like isoform X10 [K06751]
- 102441816: patr class I histocompatibility antigen, A-108 alpha chain-like isoform X1 [K06751]
- 102442224: HLA class I histocompatibility antigen, B-14 alpha chain-like [K06751]
- 102442541: HLA class I histocompatibility antigen, B-15 alpha chain-like [K06751]
- 111822961: HLA class I histocompatibility antigen, B-15 alpha chain-like [K06751]
- 111822980: patr class I histocompatibility antigen, A-126 alpha chain-like isoform X3 [K06751]
- 111823006: saoe class I histocompatibility antigen, A alpha chain-like [K06751]
- 102416953: SLA class II histocompatibility antigen, DQ haplotype D alpha chain-like [K06752]
- 102417268: HLA class II histocompatibility antigen, DQ beta 1 chain-like [K06752]
- 102417382: SLA class II histocompatibility antigen, DQ haplotype D alpha chain-like [K06752]
- 102417581: DLA class II histocompatibility antigen, DR-1 beta chain-like [K06752]
- 102417899: DLA class II histocompatibility antigen, DR-1 beta chain-like [K06752]
- 102418131: HLA class II histocompatibility antigen, DR alpha chain-like [K06752]
- 102418225: HLA class II histocompatibility antigen, DRB1-4 beta chain-like [K06752]
- 102418553: SLA class II histocompatibility antigen, DQ haplotype C beta chain-like [K06752]
- 102419081: RLA class II histocompatibility antigen, DP alpha-1 chain-like [K06752]
- 102419180: SLA class II histocompatibility antigen, DQ haplotype D alpha chain-like [K06752]
- 102421254: HLA class II histocompatibility antigen, DM beta chain [K06752]
- 102422459: HLA class II histocompatibility antigen, DM alpha chain [K06752]
- 102423144: SLA class II histocompatibility antigen, DQ haplotype D alpha chain-like isoform X2 [K06752]
- 102423440: boLa class II histocompatibility antigen, DQB*0101 beta chain-like [K06752]
- 102423684: HLA class II histocompatibility antigen, DP beta 1 chain-like isoform X1 [K06752]
- 102423734: SLA class II histocompatibility antigen, DQ haplotype D alpha chain-like [K06752]
- 102423747: DLA class II histocompatibility antigen, DR-1 beta chain-like [K06752]
- 102423761: DLA class II histocompatibility antigen, DR-1 beta chain-like [K06752]
- 102424046: boLa class II histocompatibility antigen, DQB*0101 beta chain-like [K06752]
- 102424057: DLA class II histocompatibility antigen, DR-1 beta chain-like isoform X1 [K06752]
- 102424361: HLA class II histocompatibility antigen, DQ alpha 2 chain-like [K06752]
- 102424373: HLA class II histocompatibility antigen, DR beta 5 chain-like [K06752]
- 102425725: HLA class II histocompatibility antigen, DR alpha chain-like [K06752]
- 102426046: DLA class II histocompatibility antigen, DR-1 beta chain-like [K06752]
- 102426241: HLA class II histocompatibility antigen, DQ alpha 2 chain-like [K06752]
- 102426355: SLA class II histocompatibility antigen, DQ haplotype D alpha chain-like [K06752]
- 102428157: DLA class II histocompatibility antigen, DR-1 beta chain-like [K06752]
- 102429593: H-2 class II histocompatibility antigen, E-S beta chain-like [K06752]
- 102431149: HLA class II histocompatibility antigen, DRB1-9 beta chain-like [K06752]
- 102431574: DLA class II histocompatibility antigen, DR-1 beta chain-like [K06752]
- 102431769: HLA class II histocompatibility antigen, DRB1-4 beta chain-like [K06752]
- 102431885: DLA class II histocompatibility antigen, DR-1 beta chain-like [K06752]
- 102433442: DLA class II histocompatibility antigen, DR-1 beta chain-like [K06752]
- 102433751: DLA class II histocompatibility antigen, DR-1 beta chain-like [K06752]
- 102434058: DLA class II histocompatibility antigen, DR-1 beta chain-like [K06752]
- 102434372: DLA class II histocompatibility antigen, DR-1 beta chain-like [K06752]
- 102439327: SLA class II histocompatibility antigen, DQ haplotype D alpha chain-like [K06752]
- 102441293: SLA class II histocompatibility antigen, DQ haplotype D alpha chain-like [K06752]
- 102441506: DLA class II histocompatibility antigen, DR-1 beta chain-like [K06752]
- 102443188: HLA class II histocompatibility antigen, DQ alpha 2 chain-like [K06752]
- 106694679: SLA class II histocompatibility antigen, DQ haplotype D alpha chain-like [K06752]
- 106695222: DLA class II histocompatibility antigen, DR-1 beta chain-like [K06752]
- 111822996: HLA class II histocompatibility antigen, DQ beta 1 chain-like [K06752]
- 111823581: HLA class II histocompatibility antigen, DQ beta 1 chain-like [K06752]
- 111824054: DLA class II histocompatibility antigen, DR-1 beta chain-like [K06752]
- PRF1 (102435988): perforin-1 [K07818]
